Organism: Populus trichocarpa
Source: MapMan bin assignment (PLAZA 5.0)

Genes assigned to this bin (2):
- LOC7482603 (serine/threonine-protein kinase STN8, chloroplastic)
- LOC7497580 (serine/threonine-protein kinase STN8, chloroplastic)

MapMan bin: Photosynthesis > photophosphorylation > photosystem II > photosynthetic acclimation > regulatory phosphorylation > protein kinase (STN8)
Identifier: 1.1.1.5.1.2
Parent bin: Photosynthesis > photophosphorylation > photosystem II > photosynthetic acclimation > regulatory phosphorylation
